Penicillin and cephalosporin biosynthesis - Streptomyces collinus
KEGG pathway sci00311
Organism: Streptomyces collinus (Prokaryotes > Bacteria > Actinomycetota > Streptomyces)
Genes are placed on KEGG's reference pathway by orthology. The organism may not use every step.
Only part of this genome's gene assignments is listed here.
Class: Metabolism > Biosynthesis of other secondary metabolites

Penicillins (Penams) and cephalosporins (cephems) are beta-lactam antibiotics containing 6-aminopenicillanate (6-APA) and 7-aminocephalosporanate (7-ACA) nuclei, respectively. 6-APA and 7-ACA are key intermediates for a variety of semisynthetic penicillin and cephalosporin derivatives. Penicillins are produced only by fungi, while cephalosporins (including cephamycins) are produced by fungi and bacteria. Both antibiotics are synthesized from L-2-aminoadipate, L-cysteine and L-valine through a common pathway. It starts with the condensation of these three amino acids by the non-ribosomal peptide synthetase to form the tripeptide delta-(L-2-aminoadipyl)-L-cysteinyl-D-valine (ACV). The linear ACV tripeptide is then converted to bicyclic isopenicillin N by isopenicillin N synthase, in which the beta-lactam ring is formed. Isopenicillin N is the branch point of penicillin and cephalosporin pathways.

Reactions:
  Cephalosporin C => Deacetylcephalosporin C. Cephalosporin C + H2O <=> Deacetylcephalosporin C + Acetate (R03062, EC 3.1.1.41). Catalysed by cephalosporin-C deacetylase: B446_05075.
  Cephalosporin C => (7R)-7-(5-Carboxy-5-oxopentanoyl)aminocephalosporinate. Cephalosporin C + H2O + Oxygen <=> (7R)-7-(5-Carboxy-5-oxopentanoyl)aminocephalosporinate + Ammonia + Hydrogen peroxide (R07400, EC 1.4.3.3). Catalysed by D-amino-acid oxidase: B446_30745.
  Penicillin => 6-Aminopenicillanate. Penicillin + H2O <=> Carboxylate + 6-Aminopenicillanate (R02170, EC 3.5.1.11). Catalysed by penicillin G amidase: B446_16510, B446_18475.
  Penicillin => Penicilloic acid. Penicillin + H2O <=> Penicilloic acid (R06363, EC 3.5.2.6). Catalysed by beta-lactamase class A: B446_02285, B446_33010.
